Organism: Melampsora larici-populina 98AG31. Proteins placed by automatic annotation (unreviewed entries).

Member: tetrahydrofolate synthase (EC 6.3.2.17). Genes: MELLADRAFT_39127 (F4S1P2)
  (6S)-5,6,7,8-tetrahydrofolyl-(gamma-L-Glu)(n) + L-glutamate + ATP = (6S)-5,6,7,8-tetrahydrofolyl-(gamma-L-Glu)(n+1) + ADP + phosphate + H(+) [RHEA:10580]
Other members. Genes: MELLADRAFT_116823 (F4RQ69)

Pathway: tetrahydrofolylpolyglutamate biosynthesis (cofactor biosynthesis) in Melampsora larici-populina 98AG31.
